# Protein homeostasis > ubiquitin-proteasome system > ubiquitin-fold protein conjugation > ubiquitin conjugation (ubiquitylation) > polyubiquitination > Ubc13-Uev1 conjugating E2 complex > component Uev1

Organism: Beta vulgaris subsp. vulgaris
Source: MapMan bin assignment (MapMan store resource 534)

Genes assigned to this bin (2):
- bv7_170860_itgk
- bv_013610_fxda

Identifier: 19.2.2.1.5.1.2
Parent bin: Protein homeostasis > ubiquitin-proteasome system > ubiquitin-fold protein conjugation > ubiquitin conjugation (ubiquitylation) > polyubiquitination > Ubc13-Uev1 conjugating E2 complex
